# Kroppenstedtia eburnea DSM 45196

Carbohydrate-active enzymes of this genome, by CAZy family (locus or protein name [GenBank protein]).
Taxonomy ID: 714067
Lineage: cellular organisms; Bacteria; Bacillati; Bacillota; Bacilli; Caryophanales; Thermoactinomycetaceae; Kroppenstedtia
Glycoside Hydrolases (GH) in 20 proteins; GlycosylTransferases (GT) in 23 proteins; Polysaccharide Lyases (PL) in 2 proteins; Carbohydrate Esterases (CE) in 6 proteins; Auxiliary Activitys (AA) in 1 proteins; Carbohydrate-Binding Modules (CBM) in 11 proteins

GH1
  GXN75_15850 [QKI83340.1]
GH3
  GXN75_07785 (NagZ) [QKI81907.1]
  GXN75_14360 (NagZ) [QKI83084.1]
GH4
  GXN75_02175 [QKI80899.1]
GH13
  GXN75_15445 [QKI83268.1]
GH15
  GXN75_11895 [QKI82633.1]
GH18
  GXN75_03630 [QKI81158.1]
  GXN75_14980 [QKI83196.1]
  GXN75_09970 [QKI82303.1]
GH23
  GXN75_06440 [QKI81665.1]
GH25
  GXN75_04920 [QKI81392.1]
GH28
  GXN75_04680 [QKI81348.1]
GH32
  GXN75_09765 [QKI82264.1]
GH51
  GXN75_05295 [QKI81458.1]
GH52
  GXN75_15905 [QKI83829.1]
GH170
  GXN75_09840 [QKI82279.1]
GH171
  GXN75_00735 [QKI80659.1]
GHnc
  GXN75_17125 [QKI83564.1]
GT2
  GXN75_08070 [QKI81961.1]
  GXN75_02495 [QKI83637.1]
GT4
  GXN75_16720 [QKI83486.1]
  GXN75_01065 [QKI80718.1]
  GXN75_16685 [QKI83479.1]
  GXN75_04240 [QKI81269.1]
  GXN75_16680 [QKI83478.1]
  GXN75_08775 (BshA) [QKI82087.1]
GT28
  GXN75_11135 (MurG) [QKI83766.1]
  GXN75_15330 [QKI83246.1]
  GXN75_11815 [QKI82620.1]
GT51
  GXN75_02650 [QKI80981.1]
  GXN75_12620 [QKI82767.1]
  GXN75_01785 [QKI80838.1]
  GXN75_05880 [QKI81562.1]
  GXN75_14275 [QKI83069.1]
  GXN75_02645 [QKI80980.1]
  GXN75_13620 [QKI82947.1]
  GXN75_17165 [QKI83568.1]
GT119
  GXN75_11140 (SpovE) [QKI82503.1]
  GXN75_12150 (FtsW) [QKI82681.1]
  GXN75_12145 (RodA) [QKI82680.1]
GT121
  GXN75_15325 [QKI83245.1]
PL9
  GXN75_03585 (fragment) [QKI81150.1]
PL12
  GXN75_05000 [QKI81408.1]
CE4
  GXN75_01510 (PdaB) [QKI80800.1]
  GXN75_10505 (PdaA) [QKI82396.1]
  GXN75_10960 [QKI82474.1]
  GXN75_09580 [QKI82230.1]
CE9
  GXN75_14455 (NagA) [QKI83103.1]
CE14
  GXN75_08770 (Bshb1) [QKI82086.1]
AA10
  GXN75_09120 [QKI82149.1]
CBM32+GH92+CBMnc
  GXN75_10405 [QKI82378.1]
CBM34+GH13
  GXN75_11900 [QKI82634.1]
CBM50
  GXN75_08895 [QKI82111.1]
  GXN75_07455 [QKI81845.1]
  GXN75_01715 [QKI80825.1]
  GXN75_09125 [QKI82150.1]
  GXN75_15305 [QKI83242.1]
CBM50+CBM50
  GXN75_16970 [QKI83533.1]
CBM96
  GXN75_05005 [QKI83673.1]
CBMnc
  GXN75_03895 [QKI81209.1]